MapMan bin: Coenzyme metabolism > chlorophyll metabolism > chlorophyll biosynthesis > protochlorophyllide oxidoreductase (POR) activities > light-dependent POR chaperone (CPP1)
Species: Miscanthus sinensis
Database: MapMan bin assignment (PLAZA 5.0)
Identifier: 7.13.1.4.2
Parent bin: Coenzyme metabolism > chlorophyll metabolism > chlorophyll biosynthesis > protochlorophyllide oxidoreductase (POR) activities

Genes assigned to this bin (7):
- Misin01G412400
- Misin02G396000
- Misin03G030700
- Misin03G157900
- Misin04G176600
- Misin07G311400
- Misin13G101300
